Organism: Mus musculus (translated from human by orthology)
Evidence: text mining, prediction, high-throughput screens or automatic expansion of pathway diagrams; not curated as such by hand

Text-mined or predicted regulation:
1. Esr1 (Estrogen receptor) induces transcription of [this gene product] [GEREDB, PAZAR, DoRothEA confidence D; PMID 15456840]
2. Nfe2l2 (Nuclear factor erythroid 2-related factor 2) induces transcription of [this gene product] [ExTRI, GEREDB; PMID 19821532]
3. Transcription factors without a cited paper, each regulates transcription of [this gene product]: Cebpa, Ctcf, Fos, Gata2, Hnf4a, Stat1, Tal1, Tp53 [PAZAR, DoRothEA confidence D]; Cebpg, Eomes, Gata1, Hmbox1, Hnf1b, Hoxb13, Mafg, Nfe2, Nr1h2, Smad1, Smad4, Sox6, Terf1, Zfp110, Zfp369, Znf750 [ReMap, DoRothEA confidence D]; Foxa1 [HOCOMOCO, JASPAR, PAZAR, DoRothEA confidence C]; Ncoa1, Ncoa2 [IntAct, DoRothEA confidence D]

Target: Abcb11
Identifier: Q9QY30
Protein name: Bile salt export pump